Organism: Solanum tuberosum
Source: MapMan bin assignment (PLAZA 5.0)

Genes assigned to this bin (2):
- LOC102602478 (adenylate kinase isoenzyme 6 homolog)
- LOC102604903 (adenylate kinase isoenzyme 6 homolog)

MapMan bin: Protein biosynthesis > ribosome biogenesis > small ribosomal subunit (SSU) > SSU processome > pre-40S ribosomal subunit nuclear assembly > assembly factor (FAP7)
Identifier: 17.1.3.2.1.15
Parent bin: Protein biosynthesis > ribosome biogenesis > small ribosomal subunit (SSU) > SSU processome > pre-40S ribosomal subunit nuclear assembly
